MapMan bin: Protein modification > phosphorylation > CMGC protein kinase superfamily > protein kinase (MAPK)
Species: Glycine max
Database: MapMan bin assignment (MapMan store resource 533)
Identifier: 18.4.3.6
Parent bin: Protein modification > phosphorylation > CMGC protein kinase superfamily

Genes assigned to this bin (32):
- MPK4B (mitogen-activated protein kinase MPk4b)
- LOC100781650 (mitogen-activated protein kinase 15)
- LOC100776784 (mitogen-activated protein kinase 9)
- LOC100780831 (mitogen-activated protein kinase 9)
- LOC100788131 (mitogen-activated protein kinase 7-like)
- LOC100781957 (mitogen-activated protein kinase 15)
- MAPK2 (mitogen-activated protein kinase 2)
- LOC100801808 (mitogen-activated protein kinase homolog MMK2)
- LOC100802929 (mitogen-activated protein kinase homolog NTF6-like)
- LOC100803024 (mitogen-activated protein kinase 4-like)
- LOC100781115 (mitogen-activated protein kinase 10)
- LOC100795768 (mitogen-activated protein kinase 9)
- LOC100811788 (mitogen-activated protein kinase 20)
- LOC100805830 (mitogen-activated protein kinase homolog MMK1)
- glyma.11g021800
- LOC100811862 (mitogen-activated protein kinase homolog NTF3)
- LOC100807109 (mitogen-activated protein kinase homolog MMK2)
- LOC100801339 (mitogen-activated protein kinase 3)
- LOC100786314 (mitogen-activated protein kinase 13)
- LOC100785306 (mitogen-activated protein kinase homolog MMK2)
- MPK4A (mitogen-activated protein kinase MPK4a)
- LOC100305373 (MAPK)
- LOC100815293 (mitogen-activated protein kinase 20)
- glyma.13g263600
- glyma.u021800
- LOC100783422 (mitogen-activated protein kinase 7)
- LOC100814013 (mitogen-activated protein kinase 15)
- LOC100798863 (mitogen-activated protein kinase homolog NTF3-like)
- LOC100815697 (mitogen-activated protein kinase)
- LOC100787677 (mitogen-activated protein kinase 9)
- LOC100800878 (mitogen-activated protein kinase 19)
- MAPK16-4 (mitogen-activated protein kinase 16)
